Organism: Chlamydomonas reinhardtii
Source: MapMan bin assignment (MapMan 3, JGI v5.5)

Proteasom (1):
CHLRE_09g393950v5

MapMan bin: cell > division;protein > degradation > metalloprotease;protein > degradation > ubiquitin
Parent bin: cell > division;protein > degradation > metalloprotease;protein > degradation
Child terms with annotated genes: cell > division;protein > degradation > metalloprotease;protein > degradation > ubiquitin > proteasom (1)
